Organism: Neodiprion lecontei. Proteins placed by automatic annotation (unreviewed entries).

Sub-pathway: L-cysteine from L-homocysteine and L-serine
Step 1 of 2: cystathionine beta-synthase (EC 4.2.1.22). Genes: LOC107222445 (A0A6J0BS11)
  L-homocysteine + L-serine = L,L-cystathionine + H2O [RHEA:10112]

Not placed at a step:
Other members. Genes: LOC107216752 (A0A6J0B5U8)

Pathway: L-cysteine biosynthesis (amino-acid biosynthesis) in Neodiprion lecontei.
